Pathway: Exopolysaccharide biosynthesis - Chryseobacterium arthrosphaerae
KEGG pathway carh00543
Organism: Chryseobacterium arthrosphaerae (Prokaryotes > Bacteria > Bacteroidota > Chryseobacterium)
Derived from the reference map by orthology, which does not show that the pathway is active here.
Class: Metabolism > Glycan biosynthesis and metabolism

Extracellular polysaccharides or exopolysaccharides (EPS) are diverse macromolecules synthesized by microorganisms and secreted into the surrounding environment. Major parts of biofilms for bacterial communities are formed by exopolysaccharides, such as colonic acid, alginate, Psl polysaccharide, poly-N-acetyl-glucosamine and vibrio polysaccharide. Other examples of EPSs include amylovoran and stewartan in plant-pathogenic bacteria, as well as industrially used xanthan.

## Genes
EGY05_19925: undecaprenyl/decaprenyl-phosphate alpha-N-acetylglucosaminyl 1-phosphate transferase [K02851; EC 2.7.8.33, 2.7.8.35]
EGY05_18380: MBOAT family protein [K19294]
EGY05_09500: serine acetyltransferase [K00640; EC 2.3.1.30]
EGY05_23535: serine acetyltransferase [K00640; EC 2.3.1.30]
